Tetrahydrofolylpolyglutamate biosynthesis in Phaetusa simplex

Class: Cofactor biosynthesis. Proteins placed by automatic annotation (unreviewed entries).

Member: tetrahydrofolate synthase (EC 6.3.2.17). Genes: Fpgs (PHASIM_R09868, A0A7L4BMA0)
  (6S)-5,6,7,8-tetrahydrofolyl-(gamma-L-Glu)(n) + L-glutamate + ATP = (6S)-5,6,7,8-tetrahydrofolyl-(gamma-L-Glu)(n+1) + ADP + phosphate + H(+) [RHEA:10580]
